Other glycan degradation - Rothia terrae
KEGG pathway rter00511
Organism: Rothia terrae (Prokaryotes > Bacteria > Actinomycetota > Rothia)
The steps and any description are KEGG's general ones. This genome's genes are matched to them by orthology.
Class: Metabolism > Glycan biosynthesis and metabolism

[Genes]
* IDM49_00765: DUF4981 domain-containing protein [K01190; EC 3.2.1.23]
